Pathway: Chlorocyclohexane and chlorobenzene degradation - Pseudarthrobacter psychrotolerans
KEGG pathway psey00361
Organism: Pseudarthrobacter psychrotolerans (Prokaryotes > Bacteria > Actinomycetota > Pseudarthrobacter)
Derived from the reference map by orthology, which does not show that the pathway is active here.
Class: Metabolism > Xenobiotics biodegradation and metabolism

Reactions
* 2,5-Dichloro-carboxymethylenebut-2-en-4-olide => 2,5-Dichloro-4-oxohex-2-enedioate. 2,5-Dichloro-carboxymethylenebut-2-en-4-olide + H2O <=> 2,5-Dichloro-4-oxohex-2-enedioate (R06835, EC 3.1.1.45). Catalysed by carboxymethylenebutenolidase: GU243_11585.
* Chloroacetic acid => Glycolate. Chloroacetic acid + H2O <=> Glycolate + Hydrochloric acid (R05287, EC 3.8.1.2). Catalysed by 2-haloacid dehalogenase: GU243_21635.
* cis-2-Chloro-4-carboxymethylenebut-2-en-1,4-olide => 2-Chloromaleylacetate. cis-2-Chloro-4-carboxymethylenebut-2-en-1,4-olide + H2O <=> 2-Chloromaleylacetate (R05511, EC 3.1.1.45). Catalysed by carboxymethylenebutenolidase: GU243_11585.
* trans-4-Carboxymethylenebut-2-en-4-olide => 2-Maleylacetate. trans-4-Carboxymethylenebut-2-en-4-olide + H2O <=> 2-Maleylacetate (R06838, EC 3.1.1.45). Catalysed by carboxymethylenebutenolidase: GU243_11585.
* 2,4-Dichlorophenol => 3,5-Dichlorocatechol. 2,4-Dichlorophenol + Oxygen + NADPH + H+ <=> 3,5-Dichlorocatechol + NADP+ + H2O (R03997, EC 1.14.13.20). Catalysed by 2,4-dichlorophenol 6-monooxygenase: GU243_16740.
* 4-Chlorophenol => 4-Chlorocatechol. 4-Chlorophenol + Oxygen + NADPH + H+ <=> 4-Chlorocatechol + NADP+ + H2O (R05441, EC 1.14.13.20). Catalysed by 2,4-dichlorophenol 6-monooxygenase: GU243_16740.
* 4-Chlorocatechol => 3-Chloro-cis,cis-muconate. 4-Chlorocatechol + Oxygen <=> 3-Chloro-cis,cis-muconate (R04258, EC 1.13.11.1). Catalysed by catechol 1,2-dioxygenase: catA (GU243_07185).
* cis-4-Carboxymethylenebut-2-en-4-olide => 2-Maleylacetate. cis-4-Carboxymethylenebut-2-en-4-olide + H2O <=> 2-Maleylacetate (R03893, EC 3.1.1.45). Catalysed by carboxymethylenebutenolidase: GU243_11585.
* Protoanemonin => cis-Acetylacrylate. Protoanemonin + H2O <=> cis-Acetylacrylate (R05510, EC 3.1.1.45). Catalysed by carboxymethylenebutenolidase: GU243_11585.
* 4-Chlorocatechol => 5-Chloro-2-hydroxymuconic semialdehyde. 4-Chlorocatechol + Oxygen <=> 5-Chloro-2-hydroxymuconic semialdehyde (R05406, EC 1.13.11.2). Catalysed by catechol 2,3-dioxygenase: GU243_16745.
* Tetrachlorocatechol => Tetrachloro-cis,cis-muconate. Tetrachlorocatechol + Oxygen <=> Tetrachloro-cis,cis-muconate (R09134, EC 1.13.11.1). Catalysed by catechol 1,2-dioxygenase: catA.
* 2,3,5-Trichlorodienelactone => 2,3,5-Trichloromaleylacetate. 2,3,5-Trichlorodienelactone + H2O <=> 2,3,5-Trichloromaleylacetate (R09136, EC 3.1.1.45). Catalysed by carboxymethylenebutenolidase: GU243_11585.
